Organism: Mycena chlorophos. Proteins placed by automatic annotation (unreviewed entries).

Sub-pathway: L-ornithine and urea from L-arginine
Step 1 of 1: arginase (EC 3.5.3.1). Genes: HMN09_00016500 (A0A8H6TS95), HMN09_00019900 (A0A8H6WS08)
  L-arginine + H2O = urea + L-ornithine [RHEA:20569]

Pathway: urea cycle (nitrogen metabolism) in Mycena chlorophos.
